MapMan bin: Protein modification > phosphorylation > CMGC protein kinase superfamily > CK-II protein kinase heterodimer
Species: Cucumis sativus
Database: MapMan bin assignment (MapMan store resource 536)
Identifier: 18.4.3.9
Parent bin: Protein modification > phosphorylation > CMGC protein kinase superfamily
Child terms with annotated genes: Protein modification > phosphorylation > CMGC protein kinase superfamily > CK-II protein kinase heterodimer > catalytic subunit alpha (3); Protein modification > phosphorylation > CMGC protein kinase superfamily > CK-II protein kinase heterodimer > regulatory subunit beta (2)

Protein modification > phosphorylation > CMGC protein kinase superfamily > CK-II protein kinase heterodimer > catalytic subunit alpha (3):
- csav3_2g026240
- csav3_6g043900
- csav3_6g044000

Protein modification > phosphorylation > CMGC protein kinase superfamily > CK-II protein kinase heterodimer > regulatory subunit beta (2):
csav3_3g049750 csav3_2g011100
